# Lipid metabolism > fatty acid biosynthesis > plastidial fatty acid synthase (ptFAS) system > termination of fatty acid chains > palmitoyl-ACP thioesterase (FATB)

Organism: Lotus japonicus
Source: MapMan bin assignment (PLAZA 5.0)

Genes assigned to this bin (3):
- Lj1g0013674
- Lj1g0014091
- Lj4g0025420

Identifier: 5.1.4.7.2
Parent bin: Lipid metabolism > fatty acid biosynthesis > plastidial fatty acid synthase (ptFAS) system > termination of fatty acid chains
